A KEGG organism pathway
Organism: Streptomyces hygroscopicus subsp. jinggangensis TL01 (Prokaryotes > Bacteria > Actinomycetota > Streptomyces)
The steps and any description are KEGG's general ones. This genome's genes are matched to them by orthology.

## Reaction sequence 1
1) D-Glyceraldehyde 3-phosphate + Pyruvate <=> 1-Deoxy-D-xylulose 5-phosphate. Pyruvate + D-Glyceraldehyde 3-phosphate <=> 1-Deoxy-D-xylulose 5-phosphate + CO2 (R05636, EC 2.2.1.7). Catalysed by 1-deoxy-D-xylulose-5-phosphate synthase: SHJGH_6845, SHJGH_7419.
2) 1-Deoxy-D-xylulose 5-phosphate => 2-C-Methyl-D-erythritol 4-phosphate. 2-C-Methyl-D-erythritol 4-phosphate + NADP+ <=> 1-Deoxy-D-xylulose 5-phosphate + NADPH + H+ (R05688, EC 1.1.1.267). Catalysed by 1-deoxy-D-xylulose-5-phosphate reductoisomerase: SHJGH_6543.
3) 2-C-Methyl-D-erythritol 4-phosphate => 4-(Cytidine 5'-diphospho)-2-C-methyl-D-erythritol. 2-C-Methyl-D-erythritol 4-phosphate + CTP <=> 4-(Cytidine 5'-diphospho)-2-C-methyl-D-erythritol + Diphosphate (R05633, EC 2.7.7.60). Catalysed by 2-C-methyl-D-erythritol 4-phosphate cytidylyltransferase: SHJGH_4622.
4) 4-(Cytidine 5'-diphospho)-2-C-methyl-D-erythritol => 2-Phospho-4-(cytidine 5'-diphospho)-2-C-methyl-D-erythritol. 4-(Cytidine 5'-diphospho)-2-C-methyl-D-erythritol + ATP <=> 2-Phospho-4-(cytidine 5'-diphospho)-2-C-methyl-D-erythritol + ADP (R05634, EC 2.7.1.148). Catalysed by 4-diphosphocytidyl-2-C-methyl-D-erythritol kinase: SHJGH_4381.
5) 2-Phospho-4-(cytidine 5'-diphospho)-2-C-methyl-D-erythritol => 2-C-Methyl-D-erythritol 2,4-cyclodiphosphate. 2-Phospho-4-(cytidine 5'-diphospho)-2-C-methyl-D-erythritol <=> 2-C-Methyl-D-erythritol 2,4-cyclodiphosphate + CMP (R05637, EC 4.6.1.12). Catalysed by 2-C-methyl-D-erythritol 2,4-cyclodiphosphate synthase: SHJGH_4621.
6) 2-C-Methyl-D-erythritol 2,4-cyclodiphosphate => 1-Hydroxy-2-methyl-2-butenyl 4-diphosphate. 2-C-Methyl-D-erythritol 2,4-cyclodiphosphate + 2 Reduced ferredoxin <=> 1-Hydroxy-2-methyl-2-butenyl 4-diphosphate + H2O + 2 Oxidized ferredoxin (R08689, EC 1.17.7.1). Catalysed by (E)-4-hydroxy-3-methylbut-2-enyl-diphosphate synthase: SHJGH_6545, SHJGH_7418. Alternatively: 1-Hydroxy-2-methyl-2-butenyl 4-diphosphate + H2O + Oxidized flavodoxin <=> 2-C-Methyl-D-erythritol 2,4-cyclodiphosphate + Reduced flavodoxin (R10859, EC 1.17.7.3). Catalysed by (E)-4-hydroxy-3-methylbut-2-enyl-diphosphate synthase: SHJGH_6545, SHJGH_7418.
7) 1-Hydroxy-2-methyl-2-butenyl 4-diphosphate => Isopentenyl diphosphate. 1-Hydroxy-2-methyl-2-butenyl 4-diphosphate + 2 Reduced ferredoxin + 2 H+ <=> Isopentenyl diphosphate + 2 Oxidized ferredoxin + H2O (R05884, EC 1.17.7.4). Catalysed by 4-hydroxy-3-methylbut-2-en-1-yl diphosphate reductase: SHJGH_5912.
8) Isopentenyl diphosphate <=> Dimethylallyl diphosphate (R01123, EC 5.3.3.2). Catalysed by isopentenyl-diphosphate Delta-isomerase: SHJGH_7401.

## Reaction sequence 2
1) Dimethylallyl diphosphate + Isopentenyl diphosphate => Geranyl diphosphate. Dimethylallyl diphosphate + Isopentenyl diphosphate <=> Diphosphate + Geranyl diphosphate (R01658, EC 2.5.1.1). Catalysed by geranylgeranyl diphosphate synthase, type I: SHJGH_1441, SHJGH_1910, SHJGH_6124, SHJGH_7414; geranylgeranyl diphosphate synthase, type II: SHJGH_5117.
2) Geranyl diphosphate + Isopentenyl diphosphate => trans,trans-Farnesyl diphosphate. Geranyl diphosphate + Isopentenyl diphosphate <=> Diphosphate + trans,trans-Farnesyl diphosphate (R02003, EC 2.5.1.10). Catalysed by geranylgeranyl diphosphate synthase, type I: SHJGH_1441, SHJGH_1910, SHJGH_6124, SHJGH_7414; geranylgeranyl diphosphate synthase, type II: SHJGH_5117.
3) trans,trans-Farnesyl diphosphate + Isopentenyl diphosphate => Geranylgeranyl diphosphate. trans,trans-Farnesyl diphosphate + Isopentenyl diphosphate <=> Diphosphate + Geranylgeranyl diphosphate (R02061, EC 2.5.1.29). Catalysed by geranylgeranyl diphosphate synthase, type I: SHJGH_1441, SHJGH_1910, SHJGH_6124, SHJGH_7414; geranylgeranyl diphosphate synthase, type II: SHJGH_5117.

## Further reactions
Acetyl-CoA <=> Acetoacetyl-CoA. 2 Acetyl-CoA <=> CoA + Acetoacetyl-CoA (R00238, EC 2.3.1.9). Catalysed by acetyl-CoA C-acetyltransferase: SHJGH_4314, SHJGH_6239, SHJGH_7386.
trans-Anhydromevalonate 5-phosphate => Isopentenyl phosphate. trans-Anhydromevalonate 5-phosphate <=> Isopentenyl phosphate + CO2 (R12895, EC 4.1.1.126). Catalysed by flavin prenyltransferase: SHJGH_1252, SHJGH_5432.
Geranyl diphosphate + Isopentenyl diphosphate => 2-cis,6-trans-Farnesyl diphosphate. Geranyl diphosphate + Isopentenyl diphosphate <=> 2-cis,6-trans-Farnesyl diphosphate + Diphosphate (R08528, EC 2.5.1.68). Catalysed by short-chain Z-isoprenyl diphosphate synthase: SHJGH_5886.
1-Hydroxy-2-methyl-2-butenyl 4-diphosphate => Dimethylallyl diphosphate. Dimethylallyl diphosphate + 2 Oxidized ferredoxin + H2O <=> 1-Hydroxy-2-methyl-2-butenyl 4-diphosphate + 2 Reduced ferredoxin + 2 H+ (R08210, EC 1.17.7.4). Catalysed by 4-hydroxy-3-methylbut-2-en-1-yl diphosphate reductase: SHJGH_5912.
trans,trans-Farnesyl diphosphate => di-trans,poly-cis-Undecaprenyl diphosphate. trans,trans-Farnesyl diphosphate + 8 Isopentenyl diphosphate <=> di-trans,poly-cis-Undecaprenyl diphosphate + 8 Diphosphate (R06447, EC 2.5.1.31). Catalysed by undecaprenyl diphosphate synthase: SHJGH_3749, SHJGH_8048.

## Compounds on the reference map, across all species
Pyruvate; Acetyl-CoA; D-Glyceraldehyde 3-phosphate; Isopentenyl diphosphate; Dimethylallyl diphosphate; Acetoacetyl-CoA; Geranyl diphosphate; Geranylgeranyl diphosphate; (S)-3-Hydroxy-3-methylglutaryl-CoA; (R)-Mevalonate; trans,trans-Farnesyl diphosphate; (R)-5-Phosphomevalonate; (2E,6E)-Farnesol; (R)-5-Diphosphomevalonate; all-trans-Hexaprenyl diphosphate; cis-1,4-Polyisoprene; 2-trans,6-trans-Farnesal; all-trans-Nonaprenyl diphosphate; all-trans-Octaprenyl diphosphate; all-trans-Heptaprenyl diphosphate; all-trans-Pentaprenyl diphosphate; Protein C-terminal S-farnesyl-L-cysteine; di-trans,poly-cis-Undecaprenyl diphosphate; Protein C-terminal S-farnesyl-L-cysteine methyl ester; Phytyl diphosphate; ditrans,polycis-Polyprenyl diphosphate; Polyprenol; 2-C-Methyl-D-erythritol 4-phosphate; 4-(Cytidine 5'-diphospho)-2-C-methyl-D-erythritol; 2-Phospho-4-(cytidine 5'-diphospho)-2-C-methyl-D-erythritol; 1-Deoxy-D-xylulose 5-phosphate; 2-C-Methyl-D-erythritol 2,4-cyclodiphosphate; 1-Hydroxy-2-methyl-2-butenyl 4-diphosphate; Isoprene; 2-cis,6-trans-Farnesyl diphosphate; all-trans-Decaprenyl diphosphate; trans,octacis-Decaprenyl diphosphate; Farnesylcysteine; 2-cis,6-cis-Farnesyl diphosphate; tritrans,heptacis-Undecaprenyl diphosphate; trans,polycis-Polyprenyl diphosphate; S-Farnesyl protein; trans,trans-Farnesyl phosphate; Isopentenyl phosphate; (R)-Mevalonate 3-phosphate; (R)-Mevalonate 3,5-bisphosphate; trans-Anhydromevalonate 5-phosphate

The pathway described above: Terpenoid backbone biosynthesis - Streptomyces hygroscopicus subsp. jinggangensis TL01
KEGG pathway sho00900
Class: Metabolism > Metabolism of terpenoids and polyketides

Terpenoids, also known as isoprenoids, are a large class of natural products consisting of isoprene (C5) units. There are two biosynthetic pathways, the mevalonate pathway and the non-mevalonate pathway or the MEP/DOXP pathway, for the terpenoid building blocks: isopentenyl diphosphate (IPP) and dimethylallyl diphosphate (DMAPP). The action of prenyltransferases then generates higher-order building blocks: geranyl diphosphate (GPP), farsenyl diphosphate (FPP), and geranylgeranyl diphosphate (GGPP), which are the precursors of monoterpenoids (C10), sesquiterpenoids (C15), and diterpenoids (C20), respectively. Condensation of these building blocks gives rise to the precursors of sterols (C30) and carotenoids (C40). The MEP/DOXP pathway is absent in higher animals and fungi, but in green plants the MEP/DOXP and mevalonate pathways co-exist in separate cellular compartments. The MEP/DOXP pathway, operating in the plastids, is responsible for the formation of essential oil monoterpenes and linalyl acetate, some sesquiterpenes, diterpenes, and carotenoids and phytol. The mevalonate pathway, operating in the cytosol, gives rise to triterpenes, sterols, and most sesquiterpenes.

## Modules complete in this genome
C10-C20 isoprenoid biosynthesis, bacteria (M00364)
C10-C20 isoprenoid biosynthesis, archaea (M00365)
C5 isoprenoid biosynthesis, non-mevalonate pathway (M00096)

## Related pathways
Glycolysis / Gluconeogenesis; Ubiquinone and other terpenoid-quinone biosynthesis; Cysteine and methionine metabolism; Carotenoid biosynthesis; Sesquiterpenoid and triterpenoid biosynthesis
